Organism: Rattus norvegicus (translated from human by orthology)
Evidence: text mining, prediction, high-throughput screens or automatic expansion of pathway diagrams; not curated as such by hand

Text-mined or predicted regulation:
- A6HC66 regulates transcription of [this gene product] [HTRIdb, ReMap, DoRothEA confidence D; PMID 19828020]
- A6HVL7 induces transcription of [this gene product] [ExTRI; PMID 11736660]
- Ascl2 (Achaete-scute homolog 2) represses transcription of [this gene product] [GEREDB; PMID 14561729]
- E2f3 induces transcription of [this gene product] [ExTRI, GEREDB, TFactS, DoRothEA confidence D; PMID 17825503]
- Neurod6 induces transcription of [this gene product] [ExTRI; PMID 11736660]
- Neurog3 induces transcription of [this gene product] [ExTRI; PMID 11736660]
- Tcf3 induces transcription of [this gene product] [ExTRI, ReMap, DoRothEA confidence D; PMID 11736660]
- Transcription factors without a cited paper, each regulates transcription of [this gene product]: A0A8I5ZMQ8, A6IHU9, Egr1, Esr1, Fos, Foxa1, Gata3, Mitf, Tfap2c [PAZAR, DoRothEA confidence D]; A6HL66, A6JL60, A6K4S7, Atf4, Cebpd, E2f5, Erg, Foxk2, Foxp2, Gata6, Hhex, Hnf4g, Hsf1, Lyl1, Mbd1, Meis1, Myc, Nr2c2, Nr2f1, Nr2f6, Nr4a1, Prdm14, Sox11, Sox13, Srebf2, Thap1, Tp63, Zfp318, Zfp658, Znf24 [ReMap, DoRothEA confidence D]; A6IBW0, Cebpb, Nfya, Nfyb [ENCODE-distal]; Creb1, Sp1, Tfap2a [RegNetwork, TRED, DoRothEA confidence D]; Gata2, Tal1 [ENCODE-distal, PAZAR, DoRothEA confidence D]; Hnf4a, Zfp263 [PAZAR, ReMap, DoRothEA confidence B]

Target: Pcsk6
Identifier: A0A8I5ZLS8